Organism: Cardamine hirsuta
Source: MapMan bin assignment (PLAZA 5.0)

Genes assigned to this bin (29):
CARHR227100, CARHR236430, CARHR275250, CARHR127150, CARHR284640, CARHR236270, CARHR158740, CARHR056180, CARHR104130, CARHR033550, CARHR293250, CARHR065040, CARHR206210, CARHR010090, CARHR018360, CARHR066050, CARHR115450, CARHR269410, CARHR027940, CARHR279700, CARHR234120, CARHR279690, CARHR008490, CARHR095180, CARHR017840,
CARHR178200, CARHR099900, CARHR069240, CARHR226970

MapMan bin: Protein modification > phosphorylation > TKL protein kinase superfamily > protein kinase (LRR-XI)
Identifier: 18.4.1.11
Parent bin: Protein modification > phosphorylation > TKL protein kinase superfamily
